# Photosynthesis > photophosphorylation > chlororespiration > NADH dehydrogenase-like (NDH) complex > assembly and maintenance > assembly factor (NDF5)

Organism: Solanum lycopersicum
Source: MapMan bin assignment (PLAZA 5.0)

Genes assigned to this bin (1):
- LOC101263088 (protein NDH-DEPENDENT CYCLIC ELECTRON FLOW 5)

Identifier: 1.1.8.1.6.7
Parent bin: Photosynthesis > photophosphorylation > chlororespiration > NADH dehydrogenase-like (NDH) complex > assembly and maintenance
